One carbon pool by folate in unclassified Anaeroplasmataceae (metagenomic species pangenome msp_1856)
Subsystem of Gut microbiome atlas model msp_1856, a genome-scale metabolic model of unclassified Anaeroplasmataceae (metagenomic species pangenome msp_1856). It holds 12 reactions.
The model file names no subsystems; reactions are grouped by the subsystem or pathway that their identifiers have in BiGG, VMH, KEGG or MetaCyc, so a group may be only a fragment of its pathway.

1. 5,6,7,8-Tetrahydrofolate:NAD+ oxidoreductase, EC 1.5.1.3
   NADH + H+ + Dihydrofolate → NAD + Tetrahydrofolate  (cytosol)

2. Formate:tetrahydrofolate ligase (ADP-forming), EC 3.5.4.9, 6.3.4.3
   ATP + Formate + Tetrahydrofolate → ADP + Phosphate + 10-Formyltetrahydrofolate  (cytosol)

3. 5,10-Methenyltetrahydrofolate 5-hydrolase(decyclizing), EC 3.5.4.9, 6.3.4.3
   H2O + 5-10-Methenyltetrahydrofolate ⇌ H+ + 10-Formyltetrahydrofolate  (cytosol)

4. 10-Formyltetrahydrofolate:L-methionyl-tRNA N-formyltransferase, EC 2.1.2.9
   10-Formyltetrahydrofolate + L-Methionyl-tRNA → H+ + Tetrahydrofolate + N-Formylmethionyl-tRNA  (cytosol)

5. dihydrofolate reductase, EC 1.5.1.3
   2 NADP + Tetrahydrofolate → 2 NADPH + 2 H+ + Folate  (cytosol)

6. 5,6,7,8-Tetrahydrofolate:NAD+ oxidoreductase, EC 1.5.1.3
   2 NAD + Tetrahydrofolate ⇌ 2 NADH + 2 H+ + Folate  (cytosol)

7. 5,6,7,8-Tetrahydrofolate:NADP+ oxidoreductase, EC 1.5.1.3
   NADPH + H+ + Dihydrofolate → NADP + Tetrahydrofolate  (cytosol)

8. 5,10-methylenetetrahydrofolate:NADP+ oxidoreductase, EC 1.5.1.5
   NADP + 5-10-Methylenetetrahydrofolate ⇌ NADPH + 5-10-Methenyltetrahydrofolate  (cytosol)

9. rxn03005, EC 2.1.2.2
   H2O + 5-10-Methenyltetrahydrofolate + GAR → 2 H+ + Tetrahydrofolate + N-Formyl-GAR  (cytosol)

10. Dihydrofolate:NAD+ oxidoreductase, EC 1.5.1.3
   NAD + Dihydrofolate → NADH + H+ + Folate  (cytosol)

11. Dihydrofolate:NADP+ oxidoreductase, EC 1.5.1.3
   NADP + Dihydrofolate → NADPH + H+ + Folate  (cytosol)

12. 5-methyltetrahydrofolate:ferredoxin oxidoreductase, EC 1.5.7.1
   2 H+ + 5-10-Methylenetetrahydrofolate + 2 Reducedferredoxin → 5-Methyltetrahydrofolate + 2 Oxidizedferredoxin  (cytosol)